Activation of APC/C and APC/C:Cdc20 mediated degradation of mitotic proteins

Organism: Schizosaccharomyces pombe
Source: Reactome R-SPO-176814; GO: anaphase-promoting complex-dependent catabolic process (GO:0031145)

Inferred computationally, by protein orthology, from the curated human pathway; names of forms and residue numbers follow that pathway's proteins.

Evidence (PubMed): 15678131

Part of: APC/C-mediated degradation of cell cycle proteins
Child pathways:
- APC/C:Cdc20 mediated degradation of mitotic proteins

Participating genes (sub-pathways included) (17): apc10, apc11, apc2, apc5, bub1, bub3, cut20, cut23, cut4, cut9, fin1, mad2, nuc2, slp1, ubc11, ubc14, ubc4